Galactose metabolism in Gymnopus androsaceus JB14

Class: Carbohydrate metabolism. Proteins placed by automatic annotation (unreviewed entries).

Member: galactokinase (EC 2.7.1.6). Genes: BT96DRAFT_957459 (A0A6A4HMD9)
  alpha-D-galactose + ATP = alpha-D-galactose 1-phosphate + ADP + H(+) [RHEA:13553]
Member: UDP-glucose--hexose-1-phosphate uridylyltransferase (EC 2.7.7.12). Genes: BT96DRAFT_171415 (A0A6A4IAZ2)
  alpha-D-galactose 1-phosphate + UDP-alpha-D-glucose = alpha-D-glucose 1-phosphate + UDP-alpha-D-galactose [RHEA:13989]
Member: UDP-glucose 4-epimerase (EC 5.1.3.2). Genes: BT96DRAFT_973449 (A0A6A4I4J4)
  UDP-alpha-D-glucose = UDP-alpha-D-galactose [RHEA:22168]
